Pathway: Fructose and mannose metabolism - Mycoplasmopsis caviae
KEGG pathway mcav00051
Organism: Mycoplasmopsis caviae (Prokaryotes > Bacteria > Mycoplasmatota > Mycoplasmopsis)
The steps and any description are KEGG's general ones. This genome's genes are matched to them by orthology.
Only part of this genome's gene assignments is listed here.
Class: Metabolism > Carbohydrate metabolism

## Reactions
- D-Fructose 6-phosphate => D-Fructose 1,6-bisphosphate. ATP + D-Fructose 6-phosphate <=> ADP + D-Fructose 1,6-bisphosphate (R00756, EC 2.7.1.11). Catalysed by 6-phosphofructokinase 1: pfkA (NPA07_02615).
- D-Fructose 1,6-bisphosphate <=> D-Glyceraldehyde 3-phosphate. D-Fructose 1,6-bisphosphate <=> Glycerone phosphate + D-Glyceraldehyde 3-phosphate (R01068, EC 4.1.2.13). Catalysed by fructose-bisphosphate aldolase, class II: fba (NPA07_04600).
- D-Glyceraldehyde 3-phosphate <=> Glycerone phosphate (R01015, EC 5.3.1.1). Catalysed by triosephosphate isomerase (TIM): tpiA (NPA07_02285).
- D-Fructose 1-phosphate <=> Glycerone phosphate + D-Glyceraldehyde (R02568, EC 4.1.2.13). Catalysed by fructose-bisphosphate aldolase, class II: fba.
- D-Fructose 1-phosphate => D-Fructose 1,6-bisphosphate. ATP + D-Fructose 1-phosphate <=> ADP + D-Fructose 1,6-bisphosphate (R13203, EC 2.7.1.56). Catalysed by 1-phosphofructokinase: pfkB (NPA07_04830).
